YL32 (AGStecher/OMM12-Resource): formaldehyde oxidation I
Organism: Enterocloster clostridioformis
7 reactions and 2 genes.

reaction | equation | compartment | EC | gene rule | PMID
D-glucose-6-phosphate aldose-ketose-isomerase | D-glucose-6-phosphate <-> D-fructose-6-phosphate | cytosol | 5.3.1.9 | QQQ98367_1 | -
beta-D-Glucose 6-phosphate ketol-isomerase | beta-D-Glucose 6-phosphate <-> D-fructose-6-phosphate | cytosol | 5.3.1.9 | QQQ98367_1 | -
D-glucose-6-phosphate:NADP+ 1-oxidoreductase | NADP + D-glucose-6-phosphate <-> H+ + NADPH + 6-phospho-D-glucono-1-5-lactone | cytosol | 1.1.1.49 | QQR04063_1 | -
beta-D-Glucose-6-phosphate:NADP+ 1-oxoreductase | NADP + beta-D-Glucose 6-phosphate <-> H+ + NADPH + 6-phospho-D-glucono-1-5-lactone | cytosol | 1.1.1.49 | QQR04063_1 | -
D-glucose-6-phosphate:NADP+ 1-oxidoreductase | NADP + 6-O-phosphonato-alpha-D-glucopyranose <-> H+ + NADPH + 6-phospho-D-glucono-1-5-lactone | cytosol | 1.1.1.49 | QQR04063_1 | -
alpha-D-Glucose 6-phosphate ketol-isomerase | D-glucose-6-phosphate <-> beta-D-Glucose 6-phosphate | cytosol | 5.3.1.9 | QQQ98367_1 | -
alpha-D-Glucose 6-phosphate ketol-isomerase | 6-O-phosphonato-alpha-D-glucopyranose <-> 6-O-phosphonato-beta-D-fructofuranose | cytosol | 5.3.1.9 | QQQ98367_1 | -

Genes: QQQ98367_1, QQR04063_1